A KEGG organism pathway
Organism: Scylla paramamosain (green mud crab) (Eukaryotes > Animals > other Arthropods > Crustaceans)
The steps and any description are KEGG's general ones. This genome's genes are matched to them by orthology.
Only part of this genome's gene assignments is listed here.

Genes:
* 135104091: DNA polymerase lambda [K03512; EC 2.7.7.7, 4.2.99.-]
* Fen1 (135094002): flap endonuclease-1 [K04799; EC 3.1.-.-]
* 135099839: non-homologous end-joining factor 1 [K10980]

Name of this pathway: Non-homologous end-joining - Scylla paramamosain (green mud crab)
KEGG pathway sprm03450
Class: Genetic Information Processing > Replication and repair

Nonhomologous end joining (NHEJ) eliminates DNA double-strand breaks (DSBs) by direct ligation. NHEJ involves binding of the KU heterodimer to double-stranded DNA ends, recruitment of DNA-PKcs (MRX complex in yeast), processing of ends, and recruitment of the DNA ligase IV (LIG4)-XRCC4 complex, which brings about ligation. A recent study shows that bacteria accomplish NHEJ using just two proteins (Ku and DNA ligase), whereas eukaryotes require many factors. NHEJ repairs DSBs at all stages of the cell cycle, bringing about the ligation of two DNA DSBs without the need for sequence homology, and so is error-prone.
